mannitol cycle in Corynebacterium pseudopelargi
Subsystem of Corynebacterium-Pseudopelargi (paromita98/RECONSTRUCTION-OF-GENOME-SCALE-METABOLIC-MODEL), a genome-scale metabolic model of Corynebacterium pseudopelargi. It holds 3 reactions.

- ATP + D-Fructose -> H+ + ADP + D-fructose-6-phosphate in the cytosol. ATP:D-fructose 6-phosphotransferase (EC 2.7.1.4), no gene assigned.
- ATP + D-Fructose -> H+ + ADP + 6-O-phosphonato-beta-D-fructofuranose in the cytosol. ATP:D-fructose 6-phosphotransferase (EC 2.7.1.4), no gene assigned.
- ATP + FRUCTOSE -> H+ + ADP + 6-O-phosphonato-beta-D-fructofuranose in the cytosol. ATP:D-fructose 6-phosphotransferase (EC 2.7.1.4), no gene assigned.